Organism: Rhodomicrobium udaipurense. Proteins placed by automatic annotation (unreviewed entries).

Member: acyl phosphate:glycerol-3-phosphate acyltransferase (EC 2.3.1.275). Genes: plsY (JDN41_09440, A0A8I1GF18)
  an acyl phosphate + sn-glycerol 3-phosphate = a 1-acyl-sn-glycero-3-phosphate + phosphate [RHEA:34075]
Member: phosphate acyltransferase (EC 2.3.1.274). Genes: plsX (JDN41_13925, A0A8I1KM41)
  a fatty acyl-[ACP] + phosphate = an acyl phosphate + holo-[ACP] [RHEA:42292]

Pathway: phospholipid metabolism (lipid metabolism) in Rhodomicrobium udaipurense.
